L-serine biosynthesis in Nitrosococcus halophilus Nc 4

Class: Amino-acid biosynthesis. Proteins placed by automatic annotation (unreviewed entries).

Sub-pathway: L-serine from 3-phospho-D-glycerate
Step 2 of 3: phosphoserine transaminase (EC 2.6.1.52). Genes: serC (Nhal_2629, D5BWP8)
  O-phospho-L-serine + 2-oxoglutarate = 3-phosphooxypyruvate + L-glutamate [RHEA:14329]
  4-(phosphooxy)-L-threonine + 2-oxoglutarate = (R)-3-hydroxy-2-oxo-4-phosphooxybutanoate + L-glutamate [RHEA:16573]
Step 3 of 3: phosphoserine phosphatase (EC 3.1.3.3). Genes: Nhal_0674 (D5BWX3)
  O-phospho-L-serine + H2O = L-serine + phosphate [RHEA:21208]
  O-phospho-D-serine + H2O = D-serine + phosphate [RHEA:24873]
